EMBL GEMs Mycobacterium genavense ATCC 51234: Nucleotide Salvage Pathway
Organism: Mycobacterium genavense ATCC 51234
70 reactions and 54 genes.
The model file names no subsystems; reactions are grouped by the subsystem or pathway that their identifiers have in BiGG, VMH, KEGG or MetaCyc, so a group may be only a fragment of its pathway.

1. Adenosine deaminase, EC 3.5.4.4
   Adenosine + H+ + H2O -> Inosine + Ammonium  (cytosol)
   Genes: WP_025738489.1

2. Inosine hydrolase, EC 3.2.2.8
   H2O + Inosine -> Hypoxanthine + D-Ribose  (cytosol)
   Genes: WP_051465275.1

3. Hypoxanthine dehydrogenase, EC 1.17.1.4
   H2O + Hypoxanthine + NAD+ -> H+ + NADH + Xanthine  (cytosol)
   Genes: WP_084298743.1

4. Purine-nucleoside phosphorylase (Xanthosine), EC 2.4.2.1
   Phosphate + Xanthosine <-> Alpha-D-Ribose 1-phosphate + Xanthine  (cytosol)
   Genes: WP_084298798.1

5. Purine-nucleoside phosphorylase (Adenosine), EC 2.4.2.1
   Adenosine + Phosphate <-> Adenine + Alpha-D-Ribose 1-phosphate  (cytosol)
   Genes: WP_084298798.1

6. Adenine phosphoribosyltransferase, EC 2.4.2.8
   Adenine + 5-Phospho-alpha-D-ribose 1-diphosphate -> AMP + Diphosphate  (cytosol)
   Genes: WP_084298651.1

7. Purine-nucleoside phosphorylase (Deoxyadenosine), EC 2.4.2.1
   Deoxyadenosine + Phosphate <-> 2-Deoxy-D-ribose 1-phosphate + Adenine  (cytosol)
   Genes: WP_084298798.1

8. Purine-nucleoside phosphorylase (Deoxyguanosine), EC 2.4.2.4
   Deoxyguanosine + Phosphate <-> 2-Deoxy-D-ribose 1-phosphate + Guanine  (cytosol)
   Genes: WP_084298798.1

9. Purine-nucleoside phosphorylase (Deoxyinosine), EC 2.4.2.4
   Deoxyinosine + Phosphate <-> 2-Deoxy-D-ribose 1-phosphate + Hypoxanthine  (cytosol)
   Genes: WP_084298798.1

10. Thymidine phosphorylase, EC 2.4.2.4
   Phosphate + Thymidine <-> 2-Deoxy-D-ribose 1-phosphate + Thymine  (cytosol)
   Genes: WP_025738488.1

11. Hypoxanthine phosphoribosyltransferase (Hypoxanthine), EC 2.4.2.8
   Hypoxanthine + 5-Phospho-alpha-D-ribose 1-diphosphate -> IMP + Diphosphate  (cytosol)
   Genes: WP_036467603.1

12. Purine-nucleoside phosphorylase (Inosine), EC 2.4.2.15
   Inosine + Phosphate <-> Hypoxanthine + Alpha-D-Ribose 1-phosphate  (cytosol)
   Genes: WP_084298798.1

13. Purine-nucleoside phosphorylase (Guanosine), EC 2.4.2.15
   Guanosine + Phosphate <-> Guanine + Alpha-D-Ribose 1-phosphate  (cytosol)
   Genes: WP_084298798.1

14. Guanine deaminase, EC 3.5.4.3
   Guanine + H+ + H2O -> Ammonium + Xanthine  (cytosol)
   Genes: WP_025736548.1 or WP_025738022.1

15. Xanthine dehydrogenase, EC 1.17.1.4
   H2O + NAD+ + Xanthine -> H+ + NADH + Urate  (cytosol)
   Genes: WP_084298743.1

16. Xanthine phosphoribosyltransferase, EC 2.4.2.8
   5-Phospho-alpha-D-ribose 1-diphosphate + Xanthine -> Diphosphate + Xanthosine 5'-phosphate  (cytosol)

17. Guanine phosphoribosyltransferase, EC 2.4.2.8
   Guanine + 5-Phospho-alpha-D-ribose 1-diphosphate -> GMP + Diphosphate  (cytosol)

18. Guanylate kinase (GMP:ATP), EC 2.7.4.8
   ATP + GMP <-> ADP + GDP  (cytosol)
   Genes: WP_025735896.1

19. Adenylate kinase, EC 2.7.4.3
   AMP + ATP <-> 2 ADP  (cytosol)
   Genes: WP_025737567.1

20. Adentylate kinase (GTP), EC 2.7.4.4
   AMP + GTP <-> ADP + GDP  (cytosol)
   Genes: WP_025737567.1

21. Adenylate cyclase, EC 4.6.1.1
   ATP -> CAMP + Diphosphate  (cytosol)
   Genes: WP_025735102.1 or WP_025736009.1 or WP_025737091.1 or WP_051465166.1 or WP_051465182.1

22. 3',5'-cyclic-nucleotide phosphodiesterase, EC 3.1.4.53
   CAMP + H2O -> AMP + H+  (cytosol)
   Genes: WP_025737552.1 or WP_025738171.1

23. Adenosine kinase, EC 2.7.1.74
   Adenosine + ATP -> ADP + AMP + H+  (cytosol)
   Genes: WP_025735112.1

24. ADPribose diphosphatase, EC 3.6.1.13
   ADPribose + H2O -> AMP + 2 H+ + Alpha-D-Ribose 5-phosphate  (cytosol)
   Genes: WP_025734917.1 or WP_025737642.1 or WP_025737863.1

25. Ap4A synthetase, EC 2.7.7
   2 ATP + H+ -> P1,P4-Bis(5'-adenosyl) tetraphosphate + Diphosphate  (cytosol)
   Genes: WP_025736769.1

26. Ap4A hydrolase, EC 3.6.1.41
   P1,P4-Bis(5'-adenosyl) tetraphosphate + H2O -> 2 ADP + 2 H+  (cytosol)
   Genes: WP_025735973.1

27. ATP amine hydrolysis (spontaneous), EC 3.5.4.18
   ATP + H+ + H2O -> ITP + Ammonium  (cytosol)
   Genes: none (spontaneous)

28. Adentylate kinase (ITP)
   AMP + ITP <-> ADP + IDP  (cytosol)
   Genes: WP_025737567.1

29. Nucleoside-triphosphatase (ITP), EC 3.6.1.5
   H2O + ITP -> H+ + IDP + Phosphate  (cytosol)
   Genes: WP_025735760.1

30. Nucleoside triphosphate pyrophosphorylase (itp), EC 3.6.1.8
   H2O + ITP -> H+ + IMP + Diphosphate  (cytosol)
   Genes: WP_036466824.1

31. Cytidine deaminase, EC 3.5.4.5
   Cytidine + H+ + H2O -> Ammonium + Uridine  (cytosol)
   Genes: WP_025738487.1

32. Cytidylate kinase (CMP), EC 2.7.4.25
   ATP + CMP <-> ADP + CDP  (cytosol)
   Genes: WP_025734924.1

33. Nucleoside-diphosphate kinase (ATP:CDP), EC 2.7.4.6
   ATP + CDP <-> ADP + CTP  (cytosol)
   Genes: WP_025737244.1

34. Nucleoside-triphosphatase (CTP), EC 3.6.1.5
   CTP + H2O -> CDP + H+ + Phosphate  (cytosol)
   Genes: WP_025735760.1

35. Ribonucleoside-diphosphate reductase (CDP), EC 1.17.4.1
   CDP + Reduced thioredoxin -> DCDP + H2O + Oxidized thioredoxin  (cytosol)
   Genes: WP_025737869.1 or WP_025738010.1 or (WP_036467322.1 and WP_084298624.1)

36. Cytidylate kinase (dCMP), EC 2.7.4.25
   ATP + DCMP <-> ADP + DCDP  (cytosol)
   Genes: WP_025734924.1

37. Nucleoside-diphosphate kinase (ATP:dCDP), EC 2.7.4.6
   ATP + DCDP <-> ADP + DCTP  (cytosol)
   Genes: WP_025737244.1

38. DCTP deaminase, EC 3.5.4.13
   DCTP + H+ + H2O -> DUTP + Ammonium  (cytosol)
   Genes: WP_025736558.1

39. DUTP diphosphatase, EC 3.6.1.23
   DUTP + H2O -> DUMP + H+ + Diphosphate  (cytosol)
   Genes: WP_025735511.1

40. Thymidylate synthase, EC 2.1.1.45
   DUMP + 5,10-Methylenetetrahydrofolate -> 7,8-Dihydrofolate + DTMP  (cytosol)
   Genes: WP_025735459.1 or WP_025736172.1

41. DTMP kinase, EC 2.7.4.9
   ATP + DTMP <-> ADP + DTDP  (cytosol)
   Genes: WP_025737680.1

42. Nucleoside-diphosphate kinase (ATP:dTDP), EC 2.7.4.6
   ATP + DTDP <-> ADP + DTTP  (cytosol)
   Genes: WP_025737244.1

43. Nucleoside-diphosphate kinase (ATP:dUDP), EC 2.7.4.6
   ATP + DUDP <-> ADP + DUTP  (cytosol)
   Genes: WP_025737244.1

44. Nucleoside triphosphate pyrophosphorylase (dctp), EC 3.6.1.65
   DCTP + H2O -> DCMP + H+ + Diphosphate  (cytosol)
   Genes: WP_025735286.1

45. Nucleoside triphosphate pyrophosphorylase (ctp), EC 3.6.1.8
   CTP + H2O -> CMP + H+ + Diphosphate  (cytosol)
   Genes: WP_025735286.1

46. Deoxyadenosine deaminase, EC 3.5.4.4
   Deoxyadenosine + H+ + H2O -> Deoxyinosine + Ammonium  (cytosol)

47. Deoxyadenylate kinase, EC 2.7.4.3
   ATP + DAMP <-> ADP + DADP  (cytosol)
   Genes: WP_025737862.1

48. Nucleoside-diphosphate kinase (ATP:dADP), EC 2.7.4.6
   ATP + DADP <-> ADP + DATP  (cytosol)
   Genes: WP_025737244.1

49. Deoxyguanylate kinase (dGMP:ATP), EC 2.7.4.8
   ATP + DGMP <-> ADP + DGDP  (cytosol)
   Genes: WP_025735896.1

50. Nucleoside-diphosphate kinase (ATP:dGDP), EC 2.7.4.6
   ATP + DGDP <-> ADP + DGTP  (cytosol)
   Genes: WP_025737244.1

51. Nucleoside triphosphate tripolyhydrolase, EC 3.1.5.1
   DGTP + H2O -> Deoxyguanosine + Inorganic triphosphate  (cytosol)
   Genes: WP_025737969.1

52. Diguanylate cyclase
   2 GTP -> 2 Diphosphate + Cyclic diguanosine monophosphate  (cytosol)
   Genes: WP_025735359.1 or WP_025736428.1 or WP_025736653.1 or WP_025736687.1 or WP_036467912.1 or WP_036468131.1 or WP_051465281.1 or WP_084298794.1

53. GTP diphosphohydrolase, EC 3.6.1.5
   GTP + 2 H2O -> GMP + 2 H+ + 2 Phosphate  (cytosol)
   Genes: WP_025735951.1

54. GTP amine hydrolysis (spontaneous)
   GTP + H+ + H2O -> Ammonium + XTP  (cytosol)
   Genes: none (spontaneous)

55. Nucleoside triphosphate pyrophosphorylase (xtp), EC 3.6.1.66
   H2O + XTP -> H+ + Diphosphate + Xanthosine 5'-phosphate  (cytosol)
   Genes: WP_036466824.1

56. Guanylate cyclase, EC 4.6.1.2
   GTP -> 3',5'-Cyclic GMP + Diphosphate  (cytosol)
   Genes: WP_025737091.1 or WP_051465166.1

57. 3',5'-cyclic-nucleotide phosphodiesterase, EC 3.1.4.35
   3',5'-Cyclic GMP + H2O -> GMP + H+  (cytosol)
   Genes: WP_025737552.1 or WP_025738171.1

58. Linear diguanylate phosphodiesterase
   H2O + 5-Phosphoguanylyl(3->5)guanosine -> 2 GMP + H+  (cytosol)

59. Nucleoside-diphosphate kinase (ATP:GDP), EC 2.7.4.6
   ATP + GDP <-> ADP + GTP  (cytosol)
   Genes: WP_025737244.1

60. Nucleoside-diphosphate kinase (ATP:UDP), EC 2.7.4.6
   ATP + UDP <-> ADP + UTP  (cytosol)
   Genes: WP_025737244.1

61. Nicotinate-nucleotide adenylyltransferase, EC 2.7.7.18
   ATP + H+ + Nicotinate D-ribonucleotide <-> Deamino-NAD+ + Diphosphate  (cytosol)
   Genes: WP_084298691.1

62. 5'-nucleotidase (dGMP), EC 3.1.3.89
   DGMP + H2O -> Deoxyguanosine + Phosphate  (cytosol)

63. Nucleoside-triphosphatase (GTP), EC 3.6.5.6
   GTP + H2O -> GDP + H+ + Phosphate  (cytosol)
   Genes: WP_025735760.1

64. Nucleoside triphosphate tripolyhydrolase
   GTP + H2O -> Guanosine + Inorganic triphosphate  (cytosol)
   Genes: WP_025737969.1

65. Ribonucleoside-diphosphate reductase (ADP), EC 1.17.4.1
   ADP + Reduced thioredoxin -> DADP + H2O + Oxidized thioredoxin  (cytosol)
   Genes: WP_025737869.1 or WP_025738010.1

66. Ribonucleoside-diphosphate reductase (GDP), EC 1.17.4.1
   GDP + Reduced thioredoxin -> DGDP + H2O + Oxidized thioredoxin  (cytosol)
   Genes: WP_025737869.1 or WP_025738010.1 or (WP_036467322.1 and WP_084298624.1)

67. Ribonucleoside-diphosphate reductase (UDP), EC 1.17.4.1
   Reduced thioredoxin + UDP -> DUDP + H2O + Oxidized thioredoxin  (cytosol)
   Genes: WP_025737869.1 or WP_025738010.1

68. Thymidine kinase (ATP:thymidine), EC 2.7.1.21
   ATP + Thymidine -> ADP + DTMP + H+  (cytosol)

69. Uracil phosphoribosyltransferase, EC 2.4.2.9
   5-Phospho-alpha-D-ribose 1-diphosphate + Uracil -> Diphosphate + UMP  (cytosol)
   Genes: WP_025735903.1 or WP_025737746.1

70. UMP kinase, EC 2.7.4.4
   ATP + UMP <-> ADP + UDP  (cytosol)
   Genes: WP_025734924.1 or WP_025736248.1

Genes: WP_025738489.1, WP_025737567.1, WP_025735102.1, WP_025736009.1, WP_025737091.1, WP_051465166.1, WP_051465182.1, WP_025735112.1, WP_025734917.1, WP_025737642.1, WP_025737863.1, WP_084298651.1, WP_025735973.1, WP_025736769.1, WP_025738487.1, WP_025734924.1, WP_025737862.1, WP_025736558.1, WP_025735896.1, WP_025735359.1, WP_025736428.1, WP_025736653.1, WP_025736687.1, WP_036467912.1, WP_036468131.1, WP_051465281.1, WP_084298794.1, WP_025737680.1, WP_025735511.1, WP_025735951.1, WP_025736548.1, WP_025738022.1, WP_084298743.1, WP_036467603.1, WP_051465275.1, WP_025737244.1, WP_084298691.1, WP_025735760.1, WP_036466824.1, WP_025735286.1, WP_025737969.1, WP_025737552.1, WP_025738171.1, WP_084298798.1, WP_025737869.1, WP_025738010.1, WP_036467322.1, WP_084298624.1, WP_025738488.1, WP_025735459.1, WP_025736172.1, WP_025736248.1, WP_025735903.1, WP_025737746.1